Transport, extracellular in Pseudomonas cremoricolorata
Subsystem of KBase model GCF_000759535.1, a genome-scale metabolic model of Pseudomonas cremoricolorata. It holds 4 reactions and 3 genes.
The model file names no subsystems; reactions are grouped by the subsystem or pathway that their identifiers have in BiGG, VMH, KEGG or MetaCyc, so a group may be only a fragment of its pathway.

reaction | equation | compartment | EC | gene rule | PMID
rxn05221_c0: Na+/Proline-L symporter | L-Proline [extracellular space] + Na+ [extracellular space] <-> L-Proline [cytosol] + Na+ [cytosol] | several | - | LK03_RS03400 | -
rxn05602_c0: L-lactate reversible transport via proton symport | H+ [extracellular space] + L-Lactate [extracellular space] <-> H+ [cytosol] + L-Lactate [cytosol] | several | - | LK03_RS02675 | -
rxn05313_c0: phosphate transport in/out via three Na+ symporter | Phosphate [extracellular space] + 3 Na+ [extracellular space] <-> Phosphate [cytosol] + 3 Na+ [cytosol] | several | 2.A.58.-.- | LK03_RS06620 | -
rxn05514_c0: calcium transport in/out via proton antiporter | Ca2+ [extracellular space] + H+ [cytosol] -> Ca2+ [cytosol] + H+ [extracellular space] | several | 2.A.19.-.- | - | -